Clusters of the STRING functional association network
Organism: Pseudomonas jinjuensis
Each line gives the genes, then the name.

SDN49073.1 (Uncharacterized protein); ftsY (Fused signal recognition particle receptor); secB (Preprotein translocase subunit SecB); yidC (YidC/Oxa1 family membrane protein insertase); secA (Preprotein translocase subunit SecA); secF (Preprotein translocase subunit SecF); secD (Preprotein translocase subunit SecD); yajC (Preprotein translocase subunit YajC); ffh (Signal recognition particle subunit FFH/SRP54 (srp54)); secE (Preprotein translocase subunit SecE) -> Protein targeting, and Protein tetramerization
yidC (YidC/Oxa1 family membrane protein insertase); secF (Preprotein translocase subunit SecF); secD (Preprotein translocase subunit SecD); yajC (Preprotein translocase subunit YajC); secE (Preprotein translocase subunit SecE) -> Protein transport by the Sec complex, and Protein transport
ychF (Hypothetical protein); pth (peptidyl-tRNA hydrolase); lolB (Outer membrane lipoprotein LolB); SDP10036.1 (Tetratricopeptide repeat-containing protein); prfA (Bacterial peptide chain release factor 1 (bRF-1)); prmC (Release factor glutamine methyltransferase) -> Mixed, incl. Methyltransferase HemK-like, and Peptide chain release factor
clpP (ATP-dependent Clp protease, protease subunit); clpX (ATP-dependent Clp protease ATP-binding subunit ClpX); lon (ATP-dependent proteinase. Serine peptidase. MEROPS family S16); SDN49495.1 (Type VI secretion system protein VasG); ftsH (Cell division protease FtsH); SDN67013.1 (HSP20 family protein); lon-2 (ATP-dependent Lon protease); grpE (Molecular chaperone GrpE); dnaK (Molecular chaperone DnaK); dnaJ (Molecular chaperone DnaJ); ftsH-2 (Membrane protease FtsH catalytic subunit); SDO27039.1 (Molecular chaperone IbpA); dctA-2 (Aerobic C4-dicarboxylate transport protein); hslU (ATP-dependent HslUV protease ATP-binding subunit HslU); hslV (HslV component of HslUV peptidase. Threonine peptidase. MEROPS family ); SDO33398.1 (Membrane-bound serine protease (ClpP class)); SDO33429.1 (Regulator of protease activity HflC, stomatin/prohibitin superfamily); htpG (Molecular chaperone HtpG); clpS (ATP-dependent Clp protease adaptor protein ClpS); SDO43538.1 (ATP-dependent Clp protease ATP-binding subunit ClpA); hslO (Molecular chaperone Hsp33); SDO52532.1 (Ribosome-associated heat shock protein Hsp15); SDO69121.1 (ATP-dependent protease ClpP, protease subunit); SDO67582.1 (Putative Mg2+ transporter-C (MgtC) family protein); clpB (ATP-dependent Clp protease ATP-binding subunit ClpB); miaA (tRNA dimethylallyltransferase); hflX (GTP-binding protein HflX); SDO87561.1 (Membrane protease subunit HflK); SDO87580.1 (Membrane protease subunit HflC); SDO92909.1 (Hypothetical chaperone protein); groL (Chaperonin GroEL); groS (Chaperonin GroES); SDP03668.1 (ATPase, P-type (transporting), HAD superfamily, subfamily IC); hscA (Molecular chaperone HscA) -> Mixed, incl. Chaperone, and ATP-dependent peptidase activity
clpP (ATP-dependent Clp protease, protease subunit); clpX (ATP-dependent Clp protease ATP-binding subunit ClpX); lon (ATP-dependent proteinase. Serine peptidase. MEROPS family S16); SDN49495.1 (Type VI secretion system protein VasG); lon-2 (ATP-dependent Lon protease); grpE (Molecular chaperone GrpE); dnaK (Molecular chaperone DnaK); dnaJ (Molecular chaperone DnaJ); hslU (ATP-dependent HslUV protease ATP-binding subunit HslU); hslV (HslV component of HslUV peptidase. Threonine peptidase. MEROPS family ); htpG (Molecular chaperone HtpG); clpS (ATP-dependent Clp protease adaptor protein ClpS); SDO43538.1 (ATP-dependent Clp protease ATP-binding subunit ClpA); SDO69121.1 (ATP-dependent protease ClpP, protease subunit); clpB (ATP-dependent Clp protease ATP-binding subunit ClpB); SDO92909.1 (Hypothetical chaperone protein); groL (Chaperonin GroEL); groS (Chaperonin GroES); hscA (Molecular chaperone HscA) -> Chaperone, and Protein quality control for misfolded or incompletely synthesized proteins
lon-2 (ATP-dependent Lon protease); grpE (Molecular chaperone GrpE); dnaK (Molecular chaperone DnaK); dnaJ (Molecular chaperone DnaJ); hslU (ATP-dependent HslUV protease ATP-binding subunit HslU); hslV (HslV component of HslUV peptidase. Threonine peptidase. MEROPS family ); htpG (Molecular chaperone HtpG); clpB (ATP-dependent Clp protease ATP-binding subunit ClpB); SDO92909.1 (Hypothetical chaperone protein); groL (Chaperonin GroEL); groS (Chaperonin GroES); hscA (Molecular chaperone HscA) -> ATP-dependent protein folding chaperone, and Stress response
grpE (Molecular chaperone GrpE); dnaK (Molecular chaperone DnaK); dnaJ (Molecular chaperone DnaJ); htpG (Molecular chaperone HtpG); groL (Chaperonin GroEL); groS (Chaperonin GroES); hscA (Molecular chaperone HscA) -> ATP-dependent protein folding chaperone, and DnaJ domain
ftsH (Cell division protease FtsH); ftsH-2 (Membrane protease FtsH catalytic subunit); SDO33398.1 (Membrane-bound serine protease (ClpP class)); SDO33429.1 (Regulator of protease activity HflC, stomatin/prohibitin superfamily); SDO67582.1 (Putative Mg2+ transporter-C (MgtC) family protein); miaA (tRNA dimethylallyltransferase); hflX (GTP-binding protein HflX); SDO87561.1 (Membrane protease subunit HflK); SDO87580.1 (Membrane protease subunit HflC); SDP03668.1 (ATPase, P-type (transporting), HAD superfamily, subfamily IC) -> Mixed, incl. Band 7 domain, and Peptidase M41
ftsH-2 (Membrane protease FtsH catalytic subunit); miaA (tRNA dimethylallyltransferase); hflX (GTP-binding protein HflX); SDO87561.1 (Membrane protease subunit HflK); SDO87580.1 (Membrane protease subunit HflC) -> Band 7 domain, and Peptidase M41
pnp (Polyribonucleotide nucleotidyltransferase); pcnB (poly(A) polymerase); cca (tRNA nucleotidyltransferase (CCA-adding enzyme)); hfq (RNA-binding protein Hfq); SDP17983.1 (RNAse G); SDP18250.1 (UPF0042 nucleotide-binding protein) -> Poly A polymerase head domain, and S1 domain
SDN78709.1 (butyryl-CoA dehydrogenase/hypothetical protein); SDN78740.1 (acyl-CoA dehydrogenase/hypothetical protein); SDN78773.1 (Uncharacterized domain 1-containing protein); SDN78793.1 (Hypothetical protein); SDN78830.1 (Acetyl-CoA acetyltransferase) -> Mixed, incl. Sterol catabolic process, and Acyl-coenzyme A thioesterase 13
SDN09022.1 (Trk system potassium uptake protein TrkH); def (Peptide deformylase); fmt (methionyl-tRNA formyltransferase); SDN54217.1 (16S rRNA (cytosine967-C5)-methyltransferase); SDN54248.1 (Trk system potassium uptake protein TrkA); SDN54281.1 (Tetratricopeptide repeat-containing protein) -> Mixed, incl. Potassium transport, and NusB family
SDN09582.1 (Alginate export); SDN12740.1 (OmpA-OmpF porin, OOP family); SDN34240.1 (Periplasmic chaperone for outer membrane proteins Skp); SDN95198.1 (Serine protease Do); SDO15352.1 (Outer membrane protein OmpA); SDO75860.1 (Outer membrane lipoprotein SlyB); SDP10206.1 (Lipid A 3-O-deacylase); SDP18853.1 (Serine protease DegS) -> Mixed, incl. Peptidase S1C, and Outer membrane protein/outer membrane enzyme PagP, beta-barrel
SDN30459.1 (FKBP-type peptidyl-prolyl cis-trans isomerase FklB); SDN30961.1 (ATP-binding cassette, subfamily B, multidrug efflux pump); alaS (alanyl-tRNA synthetase); SDN26412.1 (Superfamily II DNA or RNA helicase, SNF2 family); SDN35178.1 (Metallo-beta-lactamase family protein); SDN37805.1 (Hypothetical protein); SDN66799.1 (Hypothetical protein); SDN81259.1 (SNF2 family N-terminal domain-containing protein); SDN81419.1 (MotA/TolQ/ExbB proton channel family protein); SDO18623.1 (Acetoin utilization deacetylase AcuC); SDO24139.1 (ATP-binding cassette, subfamily B); glpE (Thiosulfate sulfurtransferase); apaH (Bis(5'nucleosyl)-tetraphosphatase, ApaH); apaG (ApaG protein); pdxA (4-hydroxythreonine-4-phosphate dehydrogenase); SDO37474.1 (AAA+-type ATPase, SpoVK/Ycf46/Vps4 family); SDO32306.1 (Monoamine oxidase); SDO54188.1 (Acetoin utilization deacetylase AcuC); gpmI (Phosphoglycerate mutase); SDO70417.1 (Peptidylprolyl isomerase); rapA (ATP-dependent helicase HepA); SDO92175.1 (Acetoin utilization deacetylase AcuC); SDO97052.1 (ATP-binding cassette, subfamily B); SDP03896.1 (Helicase conserved C-terminal domain-containing protein); SDP04316.1 (Coenzyme PQQ biosynthesis probable peptidase PqqF) -> Mixed, incl. SNF2, N-terminal, and Histone deacetylase domain
SDN30961.1 (ATP-binding cassette, subfamily B, multidrug efflux pump); alaS (alanyl-tRNA synthetase); SDN26412.1 (Superfamily II DNA or RNA helicase, SNF2 family); SDN35178.1 (Metallo-beta-lactamase family protein); SDN37805.1 (Hypothetical protein); SDN66799.1 (Hypothetical protein); SDN81259.1 (SNF2 family N-terminal domain-containing protein); SDN81419.1 (MotA/TolQ/ExbB proton channel family protein); SDO18623.1 (Acetoin utilization deacetylase AcuC); SDO24139.1 (ATP-binding cassette, subfamily B); SDO37474.1 (AAA+-type ATPase, SpoVK/Ycf46/Vps4 family); SDO32306.1 (Monoamine oxidase); SDO54188.1 (Acetoin utilization deacetylase AcuC); gpmI (Phosphoglycerate mutase); rapA (ATP-dependent helicase HepA); SDO92175.1 (Acetoin utilization deacetylase AcuC); SDO97052.1 (ATP-binding cassette, subfamily B); SDP03896.1 (Helicase conserved C-terminal domain-containing protein) -> Mixed, incl. SNF2, N-terminal, and Histone deacetylase domain
SDN26412.1 (Superfamily II DNA or RNA helicase, SNF2 family); SDN35178.1 (Metallo-beta-lactamase family protein); SDN37805.1 (Hypothetical protein); SDN81259.1 (SNF2 family N-terminal domain-containing protein); SDN81419.1 (MotA/TolQ/ExbB proton channel family protein); SDO18623.1 (Acetoin utilization deacetylase AcuC); SDO32306.1 (Monoamine oxidase); SDO54188.1 (Acetoin utilization deacetylase AcuC); gpmI (Phosphoglycerate mutase); rapA (ATP-dependent helicase HepA); SDO92175.1 (Acetoin utilization deacetylase AcuC); SDP03896.1 (Helicase conserved C-terminal domain-containing protein) -> Mixed, incl. SNF2, N-terminal, and Histone deacetylase domain
SDO18623.1 (Acetoin utilization deacetylase AcuC); SDO32306.1 (Monoamine oxidase); rapA (ATP-dependent helicase HepA); SDO92175.1 (Acetoin utilization deacetylase AcuC); SDP03896.1 (Helicase conserved C-terminal domain-containing protein) -> Histone deacetylase domain, and SNF2, N-terminal
SDN35178.1 (Metallo-beta-lactamase family protein); SDN37805.1 (Hypothetical protein); SDN81259.1 (SNF2 family N-terminal domain-containing protein); SDN81419.1 (MotA/TolQ/ExbB proton channel family protein); gpmI (Phosphoglycerate mutase) -> Mixed, incl. RNA decapping, and Hexose catabolic process
trmB (tRNA (guanine-N7-)-methyltransferase); dusA (tRNA-dihydrouridine synthase A); SDO03013.1 (Uncharacterized conserved protein, LabA/DUF88 family); SDO25268.1 (RIO kinase 1); SDO32254.1 (16S rRNA (uracil1498-N3)-methyltransferase); serS (seryl-tRNA synthetase); trmA (tRNA (uracil-5-)-methyltransferase); SDO91030.1 (Methyltransferase domain-containing protein); SDO93177.1 (DNA-binding protein Fis); dusB (tRNA-dihydrouridine synthase B); prmA ([LSU ribosomal protein L11P]-lysine N-methyltransferase) -> Mixed, incl. Methyltransferase complex, and DUS-like, FMN-binding domain
trmB (tRNA (guanine-N7-)-methyltransferase); SDO03013.1 (Uncharacterized conserved protein, LabA/DUF88 family); SDO25268.1 (RIO kinase 1); serS (seryl-tRNA synthetase); trmA (tRNA (uracil-5-)-methyltransferase); SDO91030.1 (Methyltransferase domain-containing protein) -> Mixed, incl. Methyltransferase complex, and (Uracil-5)-methyltransferase family
dusA (tRNA-dihydrouridine synthase A); SDO32254.1 (16S rRNA (uracil1498-N3)-methyltransferase); SDO93177.1 (DNA-binding protein Fis); dusB (tRNA-dihydrouridine synthase B); prmA ([LSU ribosomal protein L11P]-lysine N-methyltransferase) -> DUS-like, FMN-binding domain, and RNA methyltransferase domain
rnhA (Ribonuclease HI); dnaQ (DNA polymerase-3 subunit epsilon); SDN14557.1 (Exodeoxyribonuclease-3); ligA (DNA ligase (NAD+)); dnaX (DNA polymerase-3 subunit gamma/tau); SDN26305.1 (Hypothetical protein); topA (DNA topoisomerase I); SDN33487.1 (Cell division inhibitor SulA); lexA (SOS-response transcriptional repressor, LexA); rnhB (RNase HII); SDN34441.1 (DNA polymerase III, alpha subunit); mutS (DNA mismatch repair protein MutS); recA (RecA protein); recX (Regulatory protein); rnt (Ribonuclease T); pyrC (Dihydroorotase); dinB (DNA polymerase-4); polA (DNA polymerase I); SDN55525.1 (Hypothetical protein); SDN66876.1 (UvrD/REP helicase N-terminal domain-containing protein); SDN68082.1 (DNA polymerase-2); SDN62361.1 (Bifunctional non-homologous end joining protein LigD); SDN81291.1 (DNA repair exonuclease SbcCD nuclease subunit); SDN81334.1 (DNA repair exonuclease SbcCD ATPase subunit); ung (Uracil-DNA glycosylase); SDN97017.1 (Rad3-related DNA helicase); radA (DNA replication and repair protein RadA); SDO07653.1 (DNA repair protein RecN (Recombination protein N)); SDO01528.1 (DNA polymerase III, delta subunit); SDO17483.1 (Exonuclease SbcC); sbcD (Exodeoxyribonuclease I subunit D); SDO14027.1 (recA DNA recombination protein); SDO14054.1 (Protein ImuB); dnaE2 (Error-prone DNA polymerase); uvrB (Excinuclease ABC subunit B); SDO27433.1 (ATP-dependent DNA helicase RecQ); dnaG (DNA primase); priA (Replication restart DNA helicase PriA); uvrC (Excinuclease ABC subunit C); SDO52378.1 (ATP-dependent DNA helicase RecQ); SDO61028.1 (DNA helicase-2 / ATP-dependent DNA helicase PcrA); SDO62828.1 (DNA polymerase-3 subunit beta); SDO69159.1 (Exodeoxyribonuclease-3); SDO70194.1 (DNA polymerase V); SDO72932.1 (single-stranded-DNA-specific exonuclease); nth (DNA-(apurinic or apyrimidinic site) lyase); dinG (ATP-dependent DNA helicase DinG); mutL (DNA mismatch repair protein MutL); SDO87880.1 (Primary replicative DNA helicase); SDO93851.1 (Single-strand binding protein); uvrA (Excinuclease ABC subunit A); recD (DNA helicase/exodeoxyribonuclease V, alpha subunit); recB (DNA helicase/exodeoxyribonuclease V, beta subunit); recC (DNA helicase/exodeoxyribonuclease V, gamma subunit); ligB (DNA ligase (NAD+)); SDP11745.1 (Exodeoxyribonuclease I subunit C); SDP14085.1 (Exodeoxyribonuclease-3); rep (ATP-dependent DNA helicase Rep); SDP21915.1 (DNA polymerase III, chi subunit); SDP26434.1 (DNA polymerase-3 subunit delta') -> DNA repair, and DNA polymerase III complex
SDN14557.1 (Exodeoxyribonuclease-3); ligA (DNA ligase (NAD+)); SDN26305.1 (Hypothetical protein); topA (DNA topoisomerase I); SDN33487.1 (Cell division inhibitor SulA); lexA (SOS-response transcriptional repressor, LexA); mutS (DNA mismatch repair protein MutS); recA (RecA protein); recX (Regulatory protein); dinB (DNA polymerase-4); polA (DNA polymerase I); SDN55525.1 (Hypothetical protein); SDN66876.1 (UvrD/REP helicase N-terminal domain-containing protein); SDN68082.1 (DNA polymerase-2); SDN62361.1 (Bifunctional non-homologous end joining protein LigD); SDN81291.1 (DNA repair exonuclease SbcCD nuclease subunit); SDN81334.1 (DNA repair exonuclease SbcCD ATPase subunit); ung (Uracil-DNA glycosylase); SDN97017.1 (Rad3-related DNA helicase); radA (DNA replication and repair protein RadA); SDO07653.1 (DNA repair protein RecN (Recombination protein N)); SDO17483.1 (Exonuclease SbcC); sbcD (Exodeoxyribonuclease I subunit D); SDO14027.1 (recA DNA recombination protein); SDO14054.1 (Protein ImuB); uvrB (Excinuclease ABC subunit B); SDO27433.1 (ATP-dependent DNA helicase RecQ); uvrC (Excinuclease ABC subunit C); SDO52378.1 (ATP-dependent DNA helicase RecQ); SDO61028.1 (DNA helicase-2 / ATP-dependent DNA helicase PcrA); SDO62828.1 (DNA polymerase-3 subunit beta); SDO69159.1 (Exodeoxyribonuclease-3); SDO70194.1 (DNA polymerase V); nth (DNA-(apurinic or apyrimidinic site) lyase); dinG (ATP-dependent DNA helicase DinG); mutL (DNA mismatch repair protein MutL); uvrA (Excinuclease ABC subunit A); recD (DNA helicase/exodeoxyribonuclease V, alpha subunit); recB (DNA helicase/exodeoxyribonuclease V, beta subunit); recC (DNA helicase/exodeoxyribonuclease V, gamma subunit); ligB (DNA ligase (NAD+)); SDP14085.1 (Exodeoxyribonuclease-3); rep (ATP-dependent DNA helicase Rep) -> DNA repair, and DNA repair complex
SDN14557.1 (Exodeoxyribonuclease-3); ligA (DNA ligase (NAD+)); topA (DNA topoisomerase I); mutS (DNA mismatch repair protein MutS); recX (Regulatory protein); polA (DNA polymerase I); SDN55525.1 (Hypothetical protein); SDN66876.1 (UvrD/REP helicase N-terminal domain-containing protein); SDN68082.1 (DNA polymerase-2); SDN62361.1 (Bifunctional non-homologous end joining protein LigD); SDN81291.1 (DNA repair exonuclease SbcCD nuclease subunit); SDN81334.1 (DNA repair exonuclease SbcCD ATPase subunit); ung (Uracil-DNA glycosylase); SDN97017.1 (Rad3-related DNA helicase); radA (DNA replication and repair protein RadA); SDO17483.1 (Exonuclease SbcC); sbcD (Exodeoxyribonuclease I subunit D); uvrB (Excinuclease ABC subunit B); SDO27433.1 (ATP-dependent DNA helicase RecQ); uvrC (Excinuclease ABC subunit C); SDO52378.1 (ATP-dependent DNA helicase RecQ); SDO61028.1 (DNA helicase-2 / ATP-dependent DNA helicase PcrA); SDO62828.1 (DNA polymerase-3 subunit beta); SDO69159.1 (Exodeoxyribonuclease-3); nth (DNA-(apurinic or apyrimidinic site) lyase); dinG (ATP-dependent DNA helicase DinG); mutL (DNA mismatch repair protein MutL); uvrA (Excinuclease ABC subunit A); recD (DNA helicase/exodeoxyribonuclease V, alpha subunit); recB (DNA helicase/exodeoxyribonuclease V, beta subunit); recC (DNA helicase/exodeoxyribonuclease V, gamma subunit); ligB (DNA ligase (NAD+)); SDP14085.1 (Exodeoxyribonuclease-3); rep (ATP-dependent DNA helicase Rep) -> DNA repair, and DNA repair complex
SDN14557.1 (Exodeoxyribonuclease-3); topA (DNA topoisomerase I); mutS (DNA mismatch repair protein MutS); polA (DNA polymerase I); SDN55525.1 (Hypothetical protein); SDN68082.1 (DNA polymerase-2); SDN62361.1 (Bifunctional non-homologous end joining protein LigD); SDN81291.1 (DNA repair exonuclease SbcCD nuclease subunit); SDN81334.1 (DNA repair exonuclease SbcCD ATPase subunit); ung (Uracil-DNA glycosylase); SDN97017.1 (Rad3-related DNA helicase); SDO17483.1 (Exonuclease SbcC); sbcD (Exodeoxyribonuclease I subunit D); SDO27433.1 (ATP-dependent DNA helicase RecQ); SDO52378.1 (ATP-dependent DNA helicase RecQ); SDO62828.1 (DNA polymerase-3 subunit beta); SDO69159.1 (Exodeoxyribonuclease-3); nth (DNA-(apurinic or apyrimidinic site) lyase); dinG (ATP-dependent DNA helicase DinG); mutL (DNA mismatch repair protein MutL); SDP14085.1 (Exodeoxyribonuclease-3); rep (ATP-dependent DNA helicase Rep) -> Mixed, incl. Exonuclease activity, and RecQ zinc-binding
topA (DNA topoisomerase I); mutS (DNA mismatch repair protein MutS); SDN81291.1 (DNA repair exonuclease SbcCD nuclease subunit); SDN81334.1 (DNA repair exonuclease SbcCD ATPase subunit); SDO17483.1 (Exonuclease SbcC); sbcD (Exodeoxyribonuclease I subunit D); SDO27433.1 (ATP-dependent DNA helicase RecQ); SDO52378.1 (ATP-dependent DNA helicase RecQ); dinG (ATP-dependent DNA helicase DinG); mutL (DNA mismatch repair protein MutL); rep (ATP-dependent DNA helicase Rep) -> Mixed, incl. DNA repair complex, and RecQ zinc-binding
topA (DNA topoisomerase I); SDN81291.1 (DNA repair exonuclease SbcCD nuclease subunit); SDN81334.1 (DNA repair exonuclease SbcCD ATPase subunit); SDO52378.1 (ATP-dependent DNA helicase RecQ); dinG (ATP-dependent DNA helicase DinG) -> Mixed, incl. RecQ zinc-binding, and ATP-dependent helicase, C-terminal
SDN10925.1 (Acyl dehydratase); SDN10958.1 (Acyl dehydratase); SDN10982.1 (3-oxoacyl-[acyl-carrier protein] reductase); SDN45556.1 (Trypsin-like peptidase domain-containing protein); SDN69288.1 (acyl-CoA dehydrogenase); SDN69319.1 (3-oxoacyl-[acyl-carrier protein] reductase); SDN69347.1 (Acyl dehydratase); SDN69373.1 (N-terminal half of MaoC dehydratase); SDN79971.1 (Catalase); SDN77956.1 (Acyl-CoA dehydrogenase); SDN77991.1 (Acyl-CoA dehydrogenase); SDN91121.1 (Catalase); SDN91587.1 (Acetolactate synthase-1/2/3 large subunit); SDN88563.1 (acyl-CoA dehydrogenase); SDN88595.1 (3-oxoacyl-[acyl-carrier protein] reductase); SDN88633.1 (Acyl dehydratase); SDN88667.1 (Acyl dehydratase); SDO14786.1 (NAD(P)-dependent dehydrogenase, short-chain alcohol dehydrogenase fami); SDO67902.1 (Putative acyl-CoA dehydrogenase); SDO93979.1 (Catalase) -> Mixed, incl. Catalase superfamily, and Dehydratase subunit HadA-like
SDN45556.1 (Trypsin-like peptidase domain-containing protein); SDN69288.1 (acyl-CoA dehydrogenase); SDN69319.1 (3-oxoacyl-[acyl-carrier protein] reductase); SDN69347.1 (Acyl dehydratase); SDN69373.1 (N-terminal half of MaoC dehydratase); SDN79971.1 (Catalase); SDN77956.1 (Acyl-CoA dehydrogenase); SDN77991.1 (Acyl-CoA dehydrogenase); SDN91121.1 (Catalase); SDN91587.1 (Acetolactate synthase-1/2/3 large subunit); SDO14786.1 (NAD(P)-dependent dehydrogenase, short-chain alcohol dehydrogenase fami); SDO67902.1 (Putative acyl-CoA dehydrogenase); SDO93979.1 (Catalase) -> Mixed, incl. Catalase superfamily, and Peptidase S1, PA clan
polA (DNA polymerase I); SDN68082.1 (DNA polymerase-2); SDN62361.1 (Bifunctional non-homologous end joining protein LigD); SDO62828.1 (DNA polymerase-3 subunit beta); SDO69159.1 (Exodeoxyribonuclease-3) -> DNA-directed DNA polymerase, and AP endonuclease 1
ligA (DNA ligase (NAD+)); recX (Regulatory protein); SDN66876.1 (UvrD/REP helicase N-terminal domain-containing protein); radA (DNA replication and repair protein RadA); uvrB (Excinuclease ABC subunit B); uvrC (Excinuclease ABC subunit C); SDO61028.1 (DNA helicase-2 / ATP-dependent DNA helicase PcrA); uvrA (Excinuclease ABC subunit A); recD (DNA helicase/exodeoxyribonuclease V, alpha subunit); recB (DNA helicase/exodeoxyribonuclease V, beta subunit); recC (DNA helicase/exodeoxyribonuclease V, gamma subunit); ligB (DNA ligase (NAD+)) -> Recombinational repair, and DNA excision
ligA (DNA ligase (NAD+)); SDN66876.1 (UvrD/REP helicase N-terminal domain-containing protein); uvrB (Excinuclease ABC subunit B); uvrC (Excinuclease ABC subunit C); SDO61028.1 (DNA helicase-2 / ATP-dependent DNA helicase PcrA); uvrA (Excinuclease ABC subunit A); ligB (DNA ligase (NAD+)) -> Nucleotide excision repair
SDN45556.1 (Trypsin-like peptidase domain-containing protein); SDN79971.1 (Catalase); SDN91121.1 (Catalase); SDN91587.1 (Acetolactate synthase-1/2/3 large subunit); SDO14786.1 (NAD(P)-dependent dehydrogenase, short-chain alcohol dehydrogenase fami); SDO93979.1 (Catalase) -> Catalase superfamily, and Peptidase S1, PA clan
recA (RecA protein); dinB (DNA polymerase-4); SDO14027.1 (recA DNA recombination protein); SDO14054.1 (Protein ImuB); SDO70194.1 (DNA polymerase V) -> UmuC domain, and LexA-like
rnhA (Ribonuclease HI); dnaQ (DNA polymerase-3 subunit epsilon); dnaX (DNA polymerase-3 subunit gamma/tau); rnhB (RNase HII); SDN34441.1 (DNA polymerase III, alpha subunit); rnt (Ribonuclease T); pyrC (Dihydroorotase); SDO01528.1 (DNA polymerase III, delta subunit); dnaE2 (Error-prone DNA polymerase); dnaG (DNA primase); priA (Replication restart DNA helicase PriA); SDO72932.1 (single-stranded-DNA-specific exonuclease); SDO87880.1 (Primary replicative DNA helicase); SDO93851.1 (Single-strand binding protein); SDP11745.1 (Exodeoxyribonuclease I subunit C); SDP21915.1 (DNA polymerase III, chi subunit); SDP26434.1 (DNA polymerase-3 subunit delta') -> DNA replication, and DHHA1 domain
rnhA (Ribonuclease HI); dnaQ (DNA polymerase-3 subunit epsilon); dnaX (DNA polymerase-3 subunit gamma/tau); rnhB (RNase HII); SDN34441.1 (DNA polymerase III, alpha subunit); rnt (Ribonuclease T); pyrC (Dihydroorotase); SDO01528.1 (DNA polymerase III, delta subunit); dnaE2 (Error-prone DNA polymerase); SDP21915.1 (DNA polymerase III, chi subunit); SDP26434.1 (DNA polymerase-3 subunit delta') -> DNA polymerase activity, and RNA-DNA hybrid ribonuclease activity
dnaX (DNA polymerase-3 subunit gamma/tau); SDN34441.1 (DNA polymerase III, alpha subunit); SDO01528.1 (DNA polymerase III, delta subunit); SDP21915.1 (DNA polymerase III, chi subunit); SDP26434.1 (DNA polymerase-3 subunit delta') -> DNA polymerase III complex
dnaG (DNA primase); priA (Replication restart DNA helicase PriA); SDO72932.1 (single-stranded-DNA-specific exonuclease); SDO87880.1 (Primary replicative DNA helicase); SDO93851.1 (Single-strand binding protein); SDP11745.1 (Exodeoxyribonuclease I subunit C) -> Primosome, and DHHA1 domain
SDN28277.1 (Regulatory inactivation of DnaA Hda protein); SDO14633.1 (Vitamin B12 transporter); SDO24912.1 (Chromosome partitioning protein); SDO62561.1 (Chromosome partitioning protein, ParB family); SDO62586.1 (Chromosome segregation ATPase); rsmG (16S rRNA (guanine527-N7)-methyltransferase); mnmG (tRNA uridine 5-carboxymethylaminomethyl modification enzyme); mnmE (tRNA modification GTPase); rnpA (Ribonuclease P protein component); dnaA (Chromosomal replication initiator protein); recF (DNA replication and repair protein RecF); SDO91687.1 (Vitamin B12 transporter); SDP07398.1 (Chromosome partitioning protein) -> Mixed, incl. AAA domain, and Chromosomal replication initiator protein DnaA
